Organism: Bison bison bison. Proteins placed by automatic annotation (unreviewed entries).

Sub-pathway: glutaryl-CoA from L-lysine
Step 1 of 6: saccharopine dehydrogenase (NADP(+), L-lysine-forming) (EC 1.5.1.8); saccharopine dehydrogenase (NAD(+), L-glutamate-forming) (EC 1.5.1.9). Genes: AASS (A0A6P3HCU5)
  L-saccharopine + NADP(+) + H2O = L-lysine + 2-oxoglutarate + NADPH + H(+) [RHEA:19373]
  L-saccharopine + NAD(+) + H2O = (S)-2-amino-6-oxohexanoate + L-glutamate + NADH + H(+) [RHEA:24520]
Step 6 of 6: dihydrolipoyllysine-residue succinyltransferase (EC 2.3.1.61). Genes: DLST (A0A6P3IQL9)
  N(6)-[(R)-dihydrolipoyl]-L-lysyl-[protein] + succinyl-CoA = N(6)-[(R)-S(8)-succinyldihydrolipoyl]-L-lysyl-[protein] + CoA [RHEA:15213]

Pathway: L-lysine degradation via saccharopine pathway (amino-acid degradation) in Bison bison bison.
